A KEGG organism pathway
Organism: Blautia liquoris (Prokaryotes > Bacteria > Clostridia > Blautia)
Genes are placed on KEGG's reference pathway by orthology. The organism may not use every step.
Only part of this genome's gene assignments is listed here.

## Reactions
  3-Dehydro-L-gulonate <=> (4R,5S)-4,5,6-Trihydroxy-2,3-dioxohexanoate. 3-Dehydro-L-gulonate + NAD+ <=> (4R,5S)-4,5,6-Trihydroxy-2,3-dioxohexanoate + NADH + H+ (R02637, EC 1.1.1.130). Catalysed by 3-dehydro-L-gulonate 2-dehydrogenase: yiaK (INP51_13510).
  3-Dehydro-L-gulonate <=> (4R,5S)-4,5,6-Trihydroxy-2,3-dioxohexanoate. 3-Dehydro-L-gulonate + NADP+ <=> (4R,5S)-4,5,6-Trihydroxy-2,3-dioxohexanoate + NADPH + H+ (R02639, EC 1.1.1.130). Catalysed by 3-dehydro-L-gulonate 2-dehydrogenase: yiaK.

This pathway is Ascorbate and aldarate metabolism - Blautia liquoris.
KEGG pathway bliq00053
Class: Metabolism > Carbohydrate metabolism
